Organism: Oryza sativa Japonica Group
Source: MapMan bin assignment (MapMan store resource 541)

Genes assigned to this bin (2):
- LOC4341751 (V-type proton ATPase catalytic subunit A)
- LOC4328470 (V-type proton ATPase catalytic subunit A)

MapMan bin: Solute transport > primary active transport > V-type ATPase complex > peripheral V1 subcomplex > subunit A
Identifier: 24.1.1.2.1
Parent bin: Solute transport > primary active transport > V-type ATPase complex > peripheral V1 subcomplex
